Protein biosynthesis > organelle machinery > plastidial ribosome biogenesis > rRNA maturation > exoribonuclease (RNase R)
Lotus japonicus, MapMan bin assignment (MapMan store resource 543)

Identifier: 17.6.2.1.9
Parent bin: Protein biosynthesis > organelle machinery > plastidial ribosome biogenesis > rRNA maturation

Genes assigned to this bin (1):
- lotjagi3g1v0225700
